One subsystem of AGORA2 Methanomassiliicoccus luminyensis B10, a genome-scale metabolic model of Methanomassiliicoccus luminyensis B10, version 2.01: 8 reactions and 7 genes.
Reactions are grouped by the subsystem they have in other AGORA2 strains.

1. 4-amino-5-hydroxymethyl-2-methylpyrimidine synthetase
   5-amino-1-(5-phospho-D-ribosyl)imidazole + Water -> 4-Amino-5-hydroxymethyl-2-methylpyrimidine + glycolaldehyde + 0.5 O2 + hydrogenphosphate  (cytoplasm)
   Genes: g.223963.CDS.2148

2. hydroxymethylpyrimidine kinase (ATP), EC 2.7.1.49
   4-Amino-5-hydroxymethyl-2-methylpyrimidine + ATP -> 4-Amino-2-methyl-5-phosphomethylpyrimidine + ADP + proton  (cytoplasm)
   Genes: g.223963.CDS.1844

3. phosphomethylpyrimidine kinase, EC 2.7.4.7
   4-Amino-2-methyl-5-phosphomethylpyrimidine + ATP -> 2-Methyl-4-amino-5-hydroxymethylpyrimidine diphosphate + ADP  (cytoplasm)
   Genes: g.223963.CDS.1844

4. thiamine-phosphate diphosphorylase, EC 2.5.1.3
   2-Methyl-4-amino-5-hydroxymethylpyrimidine diphosphate + 4-Methyl-5-(2-phosphoethyl)-thiazole + proton -> Diphosphate + Thiamin monophosphate  (cytoplasm)
   Genes: g.223963.CDS.1479

5. thiamine-phosphate kinase, EC 2.7.4.16
   ATP + Thiamin monophosphate -> ADP + Thiamine diphosphate  (cytoplasm)
   Genes: g.223963.CDS.1440 or g.223963.CDS.1643

6. hydroxyethylthiazole kinase, EC 2.7.1.50
   4-Methyl-5-(2-hydroxyethyl)-thiazole + ATP -> 4-Methyl-5-(2-phosphoethyl)-thiazole + ADP + proton  (cytoplasm)
   Genes: g.223963.CDS.1592

7. thiazole phosphate synthesis
   ATP + L-cysteine + 1-deoxy-D-xylulose 5-phosphate + L-tyrosine -> 4-Hydroxy-benzyl alcohol + 4-Methyl-5-(2-phosphoethyl)-thiazole + L-alanine + AMP + Carbon dioxide + Water + proton + Diphosphate  (cytoplasm)
   Genes: g.223963.CDS.1877 and unknown genes

8. thiamine kinase, EC 2.7.1.89
   ATP + Thiamin -> ADP + proton + Thiamin monophosphate  (cytoplasm)

Subsystem: Thiamine metabolism